Organism: Amycolatopsis keratiniphila. Proteins placed by automatic annotation (unreviewed entries).

Member: coproporphyrinogen III oxidase (coproporphyrin-forming) (EC 1.3.3.15). Genes: hemY (AORI_2631, R4SNU7)
  coproporphyrinogen III + 3 O2 = coproporphyrin III + 3 H2O2 [RHEA:43436]
Member: coproporphyrin ferrochelatase (EC 4.99.1.9). Genes: hemH (AORI_3785, R4SV23)
  Fe-coproporphyrin III + 2 H(+) = coproporphyrin III + Fe(2+) [RHEA:49572]

Pathway: protoheme biosynthesis (porphyrin-containing compound metabolism) in Amycolatopsis keratiniphila.
